Betaine biosynthesis via choline pathway in Stemphylium lycopersici

Class: Amine and polyamine biosynthesis. Proteins placed by automatic annotation (unreviewed entries).

Sub-pathway: betaine aldehyde from choline (monooxygenase route)
Step 1 of 1: choline monooxygenase (EC 1.14.15.7). Genes: DDE83_008376 (A0A364MTE9), DDE83_005898 (A0A364N0Q6)
  choline + 2 reduced [2Fe-2S]-[ferredoxin] + O2 + 2 H(+) = betaine aldehyde hydrate + 2 oxidized [2Fe-2S]-[ferredoxin] + H2O [RHEA:17769]
